Organism: Lactococcus cremoris subsp. cremoris MG1363. Proteins placed by automatic annotation (unreviewed entries).

Member: D-alanine--[D-alanyl-carrier protein] ligase (EC 6.2.1.54). Genes: dltA (llmg_1219, A2RKJ8)
  holo-[D-alanyl-carrier protein] + D-alanine + ATP = D-alanyl-[D-alanyl-carrier protein] + AMP + diphosphate [RHEA:55132]
Other members. Genes: dltB (llmg_1220, A2RKJ9), dltD (llmg_1222, A2RKK1)

Pathway: lipoteichoic acid biosynthesis (cell wall biogenesis) in Lactococcus cremoris subsp. cremoris MG1363.
